A KEGG organism pathway
Organism: Paraburkholderia ginsengisoli (Prokaryotes > Bacteria > Betaproteobacteria > Paraburkholderia)
The steps and any description are KEGG's general ones. This genome's genes are matched to them by orthology.

[Reaction sequence 1]
1. Acetyl-CoA <=> Acetyl phosphate. Acetyl-CoA + Orthophosphate <=> CoA + Acetyl phosphate (R00230, EC 2.3.1.8). Catalysed by phosphate acetyltransferase: I6I06_26050.
2. Acetyl phosphate <=> Acetate. ATP + Acetate <=> ADP + Acetyl phosphate (R00315, EC 2.7.2.1). Catalysed by acetate kinase: I6I06_22930, I6I06_26055.

[Further reactions]
- L-Glutamate => 2-Oxoglutarate. L-Glutamate + NAD+ + H2O <=> 2-Oxoglutarate + Ammonia + NADH + H+ (R00243, EC 1.4.1.2). Catalysed by glutamate dehydrogenase: I6I06_25370.
- Taurine => 5-L-Glutamyl-taurine. (5-L-Glutamyl)-peptide + Taurine <=> Peptide + 5-L-Glutamyl-taurine (R01687, EC 2.3.2.2). Catalysed by gamma-glutamyltranspeptidase / glutathione hydrolase: ggt (I6I06_00650), I6I06_14810, ggt (I6I06_26215).

This pathway is Taurine and hypotaurine metabolism - Paraburkholderia ginsengisoli.
KEGG pathway pgis00430
Class: Metabolism > Metabolism of other amino acids

[Modules complete in this genome]
- Phosphate acetyltransferase-acetate kinase pathway, acetyl-CoA => acetate (M00579)
